Glutathione biosynthesis

Organism: Humulus lupulus
Source: Plant Reactome R-HLH-1119483

Inferred computationally, by protein orthology, from the curated rice pathway; names of forms and residue numbers follow that pathway's proteins.

Part of: Cofactor biosyntheses

Steps:

Reaction 1: Glutamate--cysteine ligase
Inputs: L-Cys + L-Glu + ATP
Outputs: gGluCys + Pi + ADP
Compartment: cytosol
Catalysed by: HUMLU_hap_009452F.g2.t3, glutamate-cysteine ligase activity (EC 6.3.2.2)
Where:
  L-Cys = L-cysteine zwitterion
  L-Glu = L-glutamate(1-)
  gGluCys = L-gamma-glutamyl-L-cysteinate(1-)

Participating genes (1): HUMLU_hap_009452F.g2.t3